# Vesicle trafficking > endocytic trafficking > ESCRT-mediated sorting > ESCRT-II complex > component VPS36

Organism: Glycine max
Source: MapMan bin assignment (PLAZA 5.0)

Genes assigned to this bin (2):
- Glyma.15G221000
- LOC100783044 (vacuolar protein sorting-associated protein 36)

Identifier: 22.4.1.2.3
Parent bin: Vesicle trafficking > endocytic trafficking > ESCRT-mediated sorting > ESCRT-II complex
